steviol glucoside biosynthesis (rebaudioside A biosynthesis)

Organism: Brassica rapa ssp. Pekinensis
Source: ChinesecabbageCyc enzyme list, placed on PMN pathways by enzyme name (computationally predicted pathway/genome database)

Steps:
1. steviol + UDP-α-D-glucose => 19-O-β-glucopyranosyl-steviol + UDP + H+ (EC 2.4.1; RXN-13520)
   no enzyme is linked to this step in the database
2. steviol + UDP-α-D-glucose => steviolmonoside + UDP + H+ (EC 2.4.1; RXN-13511)
   enzyme: steviol UDP glucosyltransferase, encoded by BRAA01G029620.3.5C
3. steviolmonoside + UDP-α-D-glucose => steviolbioside + UDP + H+ (EC 2.4.1; RXN-13513)
   no enzyme is linked to this step in the database
4. steviolbioside + UDP-α-D-glucose => rebaudioside B + UDP + H+ (EC 2.4.1; RXN-13516)
   enzyme: steviolbioside 3'-O-UDP glucosyltransferase, encoded by BRAA07G022890.3.5C
5. rebaudioside B + UDP-α-D-glucose => rebaudioside A + UDP + H+ (EC 2.4.1; RXN-13518)
   no enzyme is linked to this step in the database
6. steviolmonoside + UDP-α-D-glucose => rubusoside + UDP + H+ (EC 2.4.1; RXN-13512)
   no enzyme is linked to this step in the database
   follows step 2
7. 19-O-β-glucopyranosyl-steviol + UDP-α-D-glucose => rubusoside + UDP + H+ (EC 2.4.1; RXN-13521)
   no enzyme is linked to this step in the database
   follows step 1
8. rubusoside + UDP-α-D-glucose => stevioside + UDP + H+ (EC 2.4.1; RXN-13515)
   no enzyme is linked to this step in the database
   follows step 6
9. steviolbioside + UDP-α-D-glucose => stevioside + UDP + H+ (EC 2.4.1; RXN-13514)
   no enzyme is linked to this step in the database
   follows step 3
10. stevioside + UDP-α-D-glucose => rebaudioside A + UDP + H+ (EC 2.4.1; RXN-13517)
   enzyme: stevioside 3'-O-UDP glucosyltransferase, encoded by BRAA07G022890.3.5C
   follows step 8

Genes (2): BRAA01G029620.3.5C, BRAA07G022890.3.5C

Identifier: PWY-7071
Pathway class: Diterpenoid Biosynthesis
Evidence in the reference record: computational

Summary (from the reference record of this pathway):
Steviol glucosides are the sweet principles found in Stevia rebaundiana and are worldwide increasingly used as natural, low-calorie sweeteners that substitute for sucrose to counteract growing incidence of obesity and diabetes. Stevioside has been reported to be 300 times sweeter than sucrose [PMID 18556105]. The main steviol glucosides stevioside and rebaudioside A are also thermostable making them suitable for use in cooked foods. Because of the extensive use of steviol glucosides in human health and food these compounds have been thoroughly investigated and found to be neither genotoxic [PMID 19427890] [PMID 18556105] nor carcinogen or toxic in reproduction processes and have been approved for diabetes patients [PMID 22492420] [PMID 18555575] [PMID 14561506]. Steviol glucosides have also been reported to be effective in various in vitro anticancer tests acting as chemopreventive agents for chemical carcinogenesis [PMID 19131254] and offer therapeutic benefits through anti-inflammatory and immunomodulatory actions [PMID 19000919]. The steviol glucosides have been found to be efficient scavengers of reactive oxygen species (ROS) indicating their involvement in the antioxidant defense strategy of plants to thwart oxidative stress [PMID 21043580]. All the glucosidic derivatives of steviol (see steviol biosynthesis) shown in the steviol glucoside biosynthesis (rebaudioside A biosynthesis) have been detected in varying amounts in Stevia rebaundiana [PMID 21417451] [PMID 20102764]. Three out of four UDP glucosyltransferases involved in the steviol glucoside biosynthesis have been isolated from EST collections and shown to regio-selectively glucosylate multiple steps in the pathway [PMID 15610349] [PMID 16667943] [PMID 7646064]. The recombinant UTG85C2 glucosylated the C-13 hydroxyl group catalyzing the conversion of steviol to steviolmonoside [PMID 15610349] and was also capable to act in tandem with an endogenous Arabidopsis enzyme to glucosylate 19-O-β-glucopyranosyl-steviol forming rubusoside [PMID 16786291]. UTG74G1 acted on the C-19-hydroxyl of the C-4 carboxyl group catalyzing the formation of the corresponding glucosyl esters. UTG74G1 exhibited multiple glucosylation activities towards steviol forming 19-O-β-glucopyranosyl-steviol, steviolmonoside resulting in rubusoside synthesis and the glucosylation of steviolbioside producing stevioside [PMID 15610349]. The last characterized UTG, i.e. UTG76G1 was shown to transfer glucose to the C-2' and C-3' of the 13-O-glucose and catalyzed the glucosylation of steviolbioside forming rebaudioside B, and stevioside resulting in the production of rebaudioside A. The remaining fourth, and so far unidentified UGT is thought to be involved in the glucosylation of steviolmonoside producing steviolbioside and rubusoside glucosylation which would form stevioside [PMID 15610349]. The main route from steviol towards rebaudioside A based on the existing biochemical data has been proposed to be steviol to steviolmonoside, steviolbioside, stevioside and finally rebaudioside A. Steviobioside seems to be an common intermediate of two routes leading to rebaudioside A, one via stevioside and the other having rebaudioside B as intermediate [PMID 15610349]. Based on the correlation of transcripts and steviol glucoside accumulation the entry reaction catalyzed by UTG85C2 has been proposed to be the rate-limiting step of the pathway [PMID 21477883].
